EMBL GEMs Longilinea arvoryzae KOME 1: Nucleotide Metabolism
Organism: Longilinea arvoryzae KOME 1
3 reactions and 3 genes.
The model file names no subsystems; reactions are grouped by the subsystem or pathway that their identifiers have in BiGG, VMH, KEGG or MetaCyc, so a group may be only a fragment of its pathway.

reaction | equation | compartment | EC | gene rule | PMID
ADK2: Adenylate kinase (Inorganic triphosphate) | AMP + Inorganic triphosphate <=> ADP + Diphosphate | cytosol | 2.7.4.3 | WP_075074488.1 | -
CTPS1: CTP synthase  NH3 | ATP + Ammonium + UTP => ADP + CTP + 2 H+ + Phosphate | cytosol | 6.3.4.2 | WP_075073629.1 | -
MCSNAH: 5-Methylcytosine aminohydrolase | H+ + H2O + 5-Methylcytosine <=> Ammonium + Thymine | cytosol | 3.5.4.1 | WP_075071812.1 | -